Proteasome - Chelonia mydas (green sea turtle)
KEGG pathway cmy03050
Organism: Chelonia mydas (green sea turtle) (Eukaryotes > Animals > Reptiles > Testudines)
Genes are placed on KEGG's reference pathway by orthology. The organism may not use every step.
Class: Genetic Information Processing > Folding, sorting and degradation

[Genes]
- PSMA1 (102946395): proteasome subunit alpha type-1 isoform X1 [K02725; EC 3.4.25.1]
- PSMA2 (102936648): proteasome subunit alpha type-2 [K02726; EC 3.4.25.1]
- PSMA3 (102929780): proteasome subunit alpha type-3 [K02727; EC 3.4.25.1]
- PSMA4 (102929940): proteasome subunit alpha type-4 isoform X2 [K02728; EC 3.4.25.1]
- PSMA5 (102932011): proteasome subunit alpha type-5 [K02729; EC 3.4.25.1]
- PSMA6 (102930152): proteasome subunit alpha type-6 isoform X1 [K02730; EC 3.4.25.1]
- 102947706: proteasome subunit alpha type-6 isoform X1 [K02730; EC 3.4.25.1]
- PSMA7 (102938839): proteasome subunit alpha type-7 [K02731; EC 3.4.25.1]
- PSMA8 (102939196): proteasome subunit alpha-type 8 isoform X1 [K02731; EC 3.4.25.1]
- PSMB1 (102940787): proteasome subunit beta type-1 [K02732; EC 3.4.25.1]
- PSMB2 (102941715): proteasome subunit beta type-2 [K02734; EC 3.4.25.1]
- PSMB3 (102943560): LOW QUALITY PROTEIN: proteasome subunit beta type-3 [K02735; EC 3.4.25.1]
- PSMB4 (102931712): proteasome subunit beta type-4 isoform X1 [K02736; EC 3.4.25.1]
- PSMB5 (102931099): proteasome subunit beta type-5 [K02737; EC 3.4.25.1]
- PSMB6 (119564651): proteasome subunit beta type-6 [K02738; EC 3.4.25.1]
- PSMB7 (102942608): proteasome subunit beta type-7 [K02739; EC 3.4.25.1]
- PSMB8 (119567536): proteasome subunit beta type-8 [K02740; EC 3.4.25.1]
- PSMB9 (102942434): proteasome subunit beta type-9 [K02741; EC 3.4.25.1]
- PSMD2 (102936386): 26S proteasome regulatory subunit N1 [K03028]
- PSMD14 (102944732): 26S proteasome non-ATPase regulatory subunit 14 [K03030]
- PSMD8 (102937598): 26S proteasome regulatory subunit N12 [K03031]
- PSMD1 (102937331): 26S proteasome regulatory subunit N2 [K03032]
- PSMD3 (102929396): 26S proteasome regulatory subunit N3 [K03033]
- PSMD12 (102942656): 26S proteasome regulatory subunit N5 [K03035]
- PSMD11 (102939625): 26S proteasome regulatory subunit N6 [K03036]
- PSMD6 (102937660): 26S proteasome regulatory subunit N7 [K03037]
- PSMD7 (102930504): 26S proteasome regulatory subunit N8 [K03038]
- PSMD13 (102934196): 26S proteasome regulatory subunit N9 [K03039]
- PSMC2 (102931699): 26S proteasome regulatory subunit T1 [K03061]
- PSMC1 (102932635): 26S proteasome regulatory subunit T2 [K03062]
- PSMC4 (102941752): 26S proteasome regulatory subunit T3 [K03063]
- PSMC6 (102933804): 26S proteasome regulatory subunit T4 [K03064]
- PSMC3 (102938450): 26S proteasome regulatory subunit T5 [K03065]
- PSMC5 (102944347): 26S proteasome regulatory subunit T6 [K03066]
- IFNG (102947470): interferon gamma [K04687]
- ADRM1 (102939858): 26S proteasome regulatory subunit N13 [K06691]
- PSMD9 (102935145): 26S proteasome regulatory subunit N4 [K06693]
- 102945971: proteasome activator subunit 1 (PA28 alpha) [K06696]
- PSME2 (102945512): proteasome activator subunit 2 (PA28 beta) [K06697]
- PSME3 (102934985): proteasome activator complex subunit 3 isoform X2 [K06698]
- PSME4 (102946375): proteasome activator subunit 4 [K06699]
- PSMF1 (102935089): proteasome inhibitor PI31 subunit [K06700]
- SEM1 (114019971): 26S proteasome complex subunit SEM1 [K10881]
- PSMB11 (119563591): proteasome subunit beta type-11 [K11598; EC 3.4.25.1]
- POMP (102931746): proteasome maturation protein [K11599]
